Glycogen biosynthesis in Methyloradius palustris

Class: Glycan biosynthesis. Proteins placed by automatic annotation (unreviewed entries).

Member: glucose-1-phosphate adenylyltransferase (EC 2.7.7.27). Genes: glgC (ZMTM_14420, A0A8D5K0X7)
  alpha-D-glucose 1-phosphate + ATP + H(+) = ADP-alpha-D-glucose + diphosphate [RHEA:12120]
Member: starch synthase (EC 2.4.1.21). Genes: glgA (ZMTM_12340, A0A8D5G3B8)
  [(1->4)-alpha-D-glucosyl](n) + ADP-alpha-D-glucose = [(1->4)-alpha-D-glucosyl](n+1) + ADP + H(+) [RHEA:18189]
Other members. Genes: glgB (ZMTM_14430, A0A8D5JWK3)
